Pathway: Exopolysaccharide biosynthesis - Paremcibacter congregatus
KEGG pathway ecog00543
Organism: Paremcibacter congregatus (Prokaryotes > Bacteria > Alphaproteobacteria > Paremcibacter)
Derived from the reference map by orthology, which does not show that the pathway is active here.
Class: Metabolism > Glycan biosynthesis and metabolism

Extracellular polysaccharides or exopolysaccharides (EPS) are diverse macromolecules synthesized by microorganisms and secreted into the surrounding environment. Major parts of biofilms for bacterial communities are formed by exopolysaccharides, such as colonic acid, alginate, Psl polysaccharide, poly-N-acetyl-glucosamine and vibrio polysaccharide. Other examples of EPSs include amylovoran and stewartan in plant-pathogenic bacteria, as well as industrially used xanthan.

Genes
  FIV45_07780: MBOAT family protein [K19294]
  cysE (FIV45_08405): serine O-acetyltransferase [K00640; EC 2.3.1.30]
  FIV45_00045: glycosyltransferase family 2 protein [K16562; EC 2.4.-.-]
